DNA replication in Algoriphagus alkaliphilus

Class: Genetic information processing. Proteins placed by automatic annotation (unreviewed entries).

Member: ribonucleoside-diphosphate reductase (EC 1.17.4.1). Genes: SAMN03080617_03492 (A0A1G5ZBX4)
  a 2'-deoxyribonucleoside 5'-diphosphate + [thioredoxin]-disulfide + H2O = a ribonucleoside 5'-diphosphate + [thioredoxin]-dithiol [RHEA:23252]
Other members. Genes: SAMN03080617_03493 (A0A1G5ZAQ2)
